A KEGG organism pathway
Organism: Hydrogenimonas sp. MAG (Prokaryotes > Bacteria > Campylobacterota > Hydrogenimonas)
Derived from the reference map by orthology, which does not show that the pathway is active here.

Reaction sequence 1:
1) L-Serine <=> O-Acetyl-L-serine. L-Serine + Acetyl-CoA <=> O-Acetyl-L-serine + CoA (R00586, EC 2.3.1.30). Catalysed by serine O-acetyltransferase: NNO_0818.
2) O-Acetyl-L-serine + Hydrogen sulfide => L-Cysteine. O-Acetyl-L-serine + Hydrogen sulfide <=> L-Cysteine + Acetate (R00897, EC 2.5.1.47). Catalysed by cysteine synthase: NNO_1389, NNO_1861.

Reaction sequence 2 (genes listed for only part of it):
1) L-Aspartate => 4-Phospho-L-aspartate. ATP + L-Aspartate <=> ADP + 4-Phospho-L-aspartate (R00480, EC 2.7.2.4). Catalysed by aspartate kinase: NNO_0747.
2) 4-Phospho-L-aspartate => L-Aspartate 4-semialdehyde. L-Aspartate 4-semialdehyde + Orthophosphate + NADP+ <=> 4-Phospho-L-aspartate + NADPH + H+ (R02291, EC 1.2.1.11). Catalysed by aspartate-semialdehyde dehydrogenase: NNO_1666.
3) L-Aspartate 4-semialdehyde <=> L-Homoserine. L-Homoserine + NAD+ <=> L-Aspartate 4-semialdehyde + NADH + H+ (R01773, EC 1.1.1.3). Catalysed by homoserine dehydrogenase: NNO_0230. Alternatively: L-Homoserine + NADP+ <=> L-Aspartate 4-semialdehyde + NADPH + H+ (R01775, EC 1.1.1.3). Catalysed by homoserine dehydrogenase: NNO_0230.
4) L-Homoserine <=> O-Succinyl-L-homoserine. Succinyl-CoA + L-Homoserine <=> CoA + O-Succinyl-L-homoserine (R01777, EC 2.3.1.46). Catalysed by homoserine O-acetyltransferase/O-succinyltransferase: NNO_1490.
5) O-Succinyl-L-homoserine => L-Cystathionine. Reaction R03260. No gene is listed for this step.
6) From the product of step 3: L-Homoserine => O-Phospho-L-homoserine. ATP + L-Homoserine <=> ADP + O-Phospho-L-homoserine (R01771, EC 2.7.1.39). Catalysed by homoserine kinase: NNO_1743.
7) O-Phospho-L-homoserine => L-Cystathionine. Reaction R13363. No gene is listed for this step.
8) L-Cystathionine => L-Homocysteine. L-Cystathionine + H2O <=> L-Homocysteine + Ammonia + Pyruvate (R01286, EC 4.4.1.13). Catalysed by cysteine-S-conjugate beta-lyase: NNO_1697.
9) L-Homocysteine => L-Methionine. 5-Methyltetrahydrofolate + L-Homocysteine <=> Tetrahydrofolate + L-Methionine (R00946, EC 2.1.1.13). Catalysed by 5-methyltetrahydrofolate--homocysteine methyltransferase: NNO_1545. Alternatively: 5-Methyltetrahydropteroyltri-L-glutamate + L-Homocysteine <=> Tetrahydropteroyltri-L-glutamate + L-Methionine (R04405, EC 2.1.1.14). Catalysed by 5-methyltetrahydropteroyltriglutamate--homocysteine methyltransferase: NNO_0814.

Reaction sequence 3 (genes listed for only part of it):
1) L-Methionine => S-Adenosyl-L-methionine. Orthophosphate + Diphosphate + S-Adenosyl-L-methionine <=> ATP + L-Methionine + H2O (R00177, EC 2.5.1.6). Catalysed by S-adenosylmethionine synthetase: NNO_1771.
2) S-Adenosyl-L-methionine => S-Adenosyl-L-homocysteine. S-Adenosyl-L-methionine + DNA cytosine <=> S-Adenosyl-L-homocysteine + 5-Methylcytosine in DNA (R04858, EC 2.1.1.37). Catalysed by DNA (cytosine-5)-methyltransferase 1: NNO_1708.
3) S-Adenosyl-L-homocysteine => L-Homocysteine. Reaction R00192. No gene is listed for this step.
4) L-Serine + L-Homocysteine => L-Cystathionine. Reaction R01290. No gene is listed for this step.

Further reactions:
S-Adenosylmethioninamine => 5'-Methylthioadenosine. S-Adenosylmethioninamine + Putrescine <=> 5'-Methylthioadenosine + Spermidine (R01920, EC 2.5.1.16). Catalysed by spermidine synthase: NNO_2112.
5'-Methylthioadenosine => 5-Methylthio-D-ribose. 5'-Methylthioadenosine + H2O <=> Adenine + 5-Methylthio-D-ribose (R01401, EC 3.2.2.9). Catalysed by adenosylhomocysteine/aminodeoxyfutalosine nucleosidase: NNO_0665.
5-Methylthio-D-ribose => S-Methyl-5-thio-D-ribose 1-phosphate. ATP + 5-Methylthio-D-ribose <=> ADP + S-Methyl-5-thio-D-ribose 1-phosphate (R04143, EC 2.7.1.100). Catalysed by 5-methylthioribose kinase: NNO_1323.
5'-Methylthioadenosine => S-Methyl-5-thio-D-ribose 1-phosphate. 5'-Methylthioadenosine + Orthophosphate <=> Adenine + S-Methyl-5-thio-D-ribose 1-phosphate (R01402, EC 2.4.2.28). Catalysed by purine-nucleoside/S-methyl-5'-thioadenosine phosphorylase / adenosine deaminase: NNO_2122.
S-Methyl-5-thio-D-ribose 1-phosphate <=> S-Methyl-5-thio-D-ribulose 1-phosphate (R04420, EC 5.3.1.23). Catalysed by methylthioribose-1-phosphate isomerase: NNO_1324.
S-Adenosyl-L-homocysteine => S-Ribosyl-L-homocysteine. S-Adenosyl-L-homocysteine + H2O <=> S-Ribosyl-L-homocysteine + Adenine (R00194, EC 3.2.2.9). Catalysed by adenosylhomocysteine/aminodeoxyfutalosine nucleosidase: NNO_0665.
S-Ribosyl-L-homocysteine => L-Homocysteine. S-Ribosyl-L-homocysteine <=> (S)-4,5-Dihydroxypentane-2,3-dione + L-Homocysteine (R01291, EC 4.4.1.21). Catalysed by S-ribosylhomocysteine lyase: NNO_0181.
Methanethiol => L-Methionine. O-Acetyl-L-homoserine + Methanethiol <=> L-Methionine + Acetate (R00651, EC 2.5.1.49). Catalysed by O-acetylhomoserine (thiol)-lyase: NNO_1387, NNO_1791.
L-Homoserine => O-Acetyl-L-homoserine. Acetyl-CoA + L-Homoserine <=> CoA + O-Acetyl-L-homoserine (R01776, EC 2.3.1.31). Catalysed by homoserine O-acetyltransferase/O-succinyltransferase: NNO_1490.
O-Acetyl-L-homoserine => L-Homocysteine. O-Acetyl-L-homoserine + Hydrogen sulfide <=> L-Homocysteine + Acetate (R01287, EC 2.5.1.49). Catalysed by O-acetylhomoserine (thiol)-lyase: NNO_1387, NNO_1791.
O-Acetyl-L-homoserine => L-Homocysteine. O-Acetyl-L-homoserine + Thiosulfate + Thioredoxin + H+ <=> L-Homocysteine + Sulfite + Thioredoxin disulfide + Acetate (R02026). Catalysed by O-acetylhomoserine (thiol)-lyase: NNO_1387, NNO_1791.
2-Oxobutanoate <=> (S)-2-Aminobutanoate. (S)-2-Aminobutanoate + 2-Oxoglutarate <=> 2-Oxobutanoate + L-Glutamate (R10991, EC 2.6.1.42). Catalysed by branched-chain amino acid aminotransferase: NNO_0244.
L-Cysteine <=> Pyruvate. L-Cysteine + H2O <=> Hydrogen sulfide + Pyruvate + Ammonia (R00782, EC 4.4.1.13). Catalysed by cysteine-S-conjugate beta-lyase: NNO_1697.
3-Sulfino-L-alanine => 3-Sulfinylpyruvate. 3-Sulfino-L-alanine + 2-Oxoglutarate <=> 3-Sulfinylpyruvate + L-Glutamate (R02619, EC 2.6.1.1). Catalysed by aspartate aminotransferase: NNO_0816.
Mercaptopyruvate => Pyruvate. Mercaptopyruvate + Thioredoxin <=> Hydrogen sulfide + Pyruvate + Thioredoxin disulfide (R03105, EC 2.8.1.2). Catalysed by thiosulfate/3-mercaptopyruvate sulfurtransferase: NNO_0024.
L-Cysteine <=> Mercaptopyruvate. L-Cysteine + 2-Oxoglutarate <=> Mercaptopyruvate + Glutamate (R00896, EC 2.6.1.1). Catalysed by aspartate aminotransferase: NNO_0816.
L-Cysteate <=> 3-Sulfopyruvate. L-Cysteate + 2-Oxoglutarate <=> 3-Sulfopyruvate + L-Glutamate (R02433, EC 2.6.1.1). Catalysed by aspartate aminotransferase: NNO_0816.
L-Cystine => Thiocysteine. L-Cystine + H2O <=> Pyruvate + Ammonia + Thiocysteine (R02408, EC 4.4.1.13). Catalysed by cysteine-S-conjugate beta-lyase: NNO_1697.
3-Phosphonooxypyruvate <=> 3-Phospho-D-glycerate. 3-Phospho-D-glycerate + NAD+ <=> 3-Phosphonooxypyruvate + NADH + H+ (R01513, EC 1.1.1.95). Catalysed by D-3-phosphoglycerate dehydrogenase / 2-oxoglutarate reductase: NNO_1433.
O-Phospho-L-serine => L-Cysteine. O-Phospho-L-serine + Hydrogen sulfide <=> L-Cysteine + Orthophosphate (R07274, EC 2.5.1.47). Catalysed by cysteine synthase: NNO_1389, NNO_1861.
(2R)-3-Sulfolactate <=> 3-Sulfopyruvate. (2R)-3-Sulfolactate + NAD+ <=> 3-Sulfopyruvate + NADH + H+ (R07136, EC 1.1.1.37). Catalysed by malate dehydrogenase: NNO_0844.

Name of this pathway: Cysteine and methionine metabolism - Hydrogenimonas sp. MAG
KEGG pathway hyo00270
Class: Metabolism > Amino acid metabolism

Cysteine and methionine are sulfur-containing amino acids. Cysteine is synthesized from serine through different pathways in different organism groups. In bacteria and plants, cysteine is converted from serine (via acetylserine) by transfer of hydrogen sulfide. In animals, methionine-derived homocysteine is used as sulfur source and its condensation product with serine (cystathionine) is converted to cysteine. Cysteine is metabolized to pyruvate in multiple routes. Methionine is an essential amino acid, which animals cannot synthesize. In bacteria and plants, methionine is synthesized from aspartate. S-Adenosylmethionine (SAM), synthesized from methionine and ATP, is a methyl group donor in many important transfer reactions including DNA methylation for regulation of gene expression. SAM may also be used to regenerate methionine in the methionine salvage pathway.

Modules complete in this genome:
Cysteine biosynthesis, serine => cysteine (M00021)
